Steroid biosynthesis in Williamsia sp. Leaf354
Subsystem of Williamsia_sp__Leaf354_SEED_model (roschlec/phdproject), a genome-scale metabolic model of Williamsia sp. Leaf354. It holds 3 reactions and 3 genes.
The model file names no subsystems; reactions are grouped by the subsystem or pathway that their identifiers have in BiGG, VMH, KEGG or MetaCyc, so a group may be only a fragment of its pathway.

- S-Adenosyl-L-methionine + Cycloartenol <=> S-Adenosyl-homocysteine + H+ + 24-Methylenecycloartanol in the cytosol_0. rxn07312 (EC 2.1.1.41), encoded by fig|1736349.4.peg.4040 or fig|1736349.4.peg.2101.
- S-Adenosyl-L-methionine + Zymosterol <=> S-Adenosyl-homocysteine + H+ + Fecosterol in the cytosol_0. S-Adenosyl-L-methionine:zymosterol C-methyltransferase (EC 2.1.1.41), encoded by fig|1736349.4.peg.4040 or fig|1736349.4.peg.2101.
- H2O + Cholesterol ester <=> Carboxylic acid + H+ + Cholesterol in the cytosol_0. cholesterol ester acylhydrolase (EC 3.1.1.13), encoded by fig|1736349.4.peg.222.

Genes: fig|1736349.4.peg.4040, fig|1736349.4.peg.2101, fig|1736349.4.peg.222